# Terpenoid backbone biosynthesis - Segatella bryantii
KEGG pathway pby00900
Organism: Segatella bryantii (Prokaryotes > Bacteria > Bacteroidota > Segatella)
Projected from a reference pathway through KEGG orthologs, so not all of it need apply to this organism.
Class: Metabolism > Metabolism of terpenoids and polyketides

Terpenoids, also known as isoprenoids, are a large class of natural products consisting of isoprene (C5) units. There are two biosynthetic pathways, the mevalonate pathway and the non-mevalonate pathway or the MEP/DOXP pathway, for the terpenoid building blocks: isopentenyl diphosphate (IPP) and dimethylallyl diphosphate (DMAPP). The action of prenyltransferases then generates higher-order building blocks: geranyl diphosphate (GPP), farsenyl diphosphate (FPP), and geranylgeranyl diphosphate (GGPP), which are the precursors of monoterpenoids (C10), sesquiterpenoids (C15), and diterpenoids (C20), respectively. Condensation of these building blocks gives rise to the precursors of sterols (C30) and carotenoids (C40). The MEP/DOXP pathway is absent in higher animals and fungi, but in green plants the MEP/DOXP and mevalonate pathways co-exist in separate cellular compartments. The MEP/DOXP pathway, operating in the plastids, is responsible for the formation of essential oil monoterpenes and linalyl acetate, some sesquiterpenes, diterpenes, and carotenoids and phytol. The mevalonate pathway, operating in the cytosol, gives rise to triterpenes, sterols, and most sesquiterpenes.

C5 isoprenoid biosynthesis, non-mevalonate pathway (module M00096, partly present):
1. D-Glyceraldehyde 3-phosphate + Pyruvate <=> 1-Deoxy-D-xylulose 5-phosphate. Pyruvate + D-Glyceraldehyde 3-phosphate <=> 1-Deoxy-D-xylulose 5-phosphate + CO2 (R05636, EC 2.2.1.7). Catalysed by 1-deoxy-D-xylulose-5-phosphate synthase: dxs (L6471_11665), L6471_04855.
2. 1-Deoxy-D-xylulose 5-phosphate => 2-C-Methyl-D-erythritol 4-phosphate. 2-C-Methyl-D-erythritol 4-phosphate + NADP+ <=> 1-Deoxy-D-xylulose 5-phosphate + NADPH + H+ (R05688, EC 1.1.1.267). Catalysed by 1-deoxy-D-xylulose-5-phosphate reductoisomerase: L6471_05180.
3. 2-C-Methyl-D-erythritol 4-phosphate => 4-(Cytidine 5'-diphospho)-2-C-methyl-D-erythritol. 2-C-Methyl-D-erythritol 4-phosphate + CTP <=> 4-(Cytidine 5'-diphospho)-2-C-methyl-D-erythritol + Diphosphate (R05633, EC 2.7.7.60). Catalysed by 2-C-methyl-D-erythritol 4-phosphate cytidylyltransferase: L6471_05365, L6471_06325, L6471_05280.
4. 4-(Cytidine 5'-diphospho)-2-C-methyl-D-erythritol => 2-Phospho-4-(cytidine 5'-diphospho)-2-C-methyl-D-erythritol. 4-(Cytidine 5'-diphospho)-2-C-methyl-D-erythritol + ATP <=> 2-Phospho-4-(cytidine 5'-diphospho)-2-C-methyl-D-erythritol + ADP (R05634, EC 2.7.1.148). Catalysed by 4-diphosphocytidyl-2-C-methyl-D-erythritol kinase: ispE (L6471_09635).
5. 2-Phospho-4-(cytidine 5'-diphospho)-2-C-methyl-D-erythritol => 2-C-Methyl-D-erythritol 2,4-cyclodiphosphate. 2-Phospho-4-(cytidine 5'-diphospho)-2-C-methyl-D-erythritol <=> 2-C-Methyl-D-erythritol 2,4-cyclodiphosphate + CMP (R05637, EC 4.6.1.12). Catalysed by 2-C-methyl-D-erythritol 2,4-cyclodiphosphate synthase: ispF (L6471_05340).
6. 2-C-Methyl-D-erythritol 2,4-cyclodiphosphate => 1-Hydroxy-2-methyl-2-butenyl 4-diphosphate. 2-C-Methyl-D-erythritol 2,4-cyclodiphosphate + 2 Reduced ferredoxin <=> 1-Hydroxy-2-methyl-2-butenyl 4-diphosphate + H2O + 2 Oxidized ferredoxin (R08689, EC 1.17.7.1). Catalysed by (E)-4-hydroxy-3-methylbut-2-enyl-diphosphate synthase: L6471_04325. Alternatively: 1-Hydroxy-2-methyl-2-butenyl 4-diphosphate + H2O + Oxidized flavodoxin <=> 2-C-Methyl-D-erythritol 2,4-cyclodiphosphate + Reduced flavodoxin (R10859, EC 1.17.7.3). Catalysed by (E)-4-hydroxy-3-methylbut-2-enyl-diphosphate synthase: L6471_04325.
7. 1-Hydroxy-2-methyl-2-butenyl 4-diphosphate => Isopentenyl diphosphate. 1-Hydroxy-2-methyl-2-butenyl 4-diphosphate + 2 Reduced ferredoxin + 2 H+ <=> Isopentenyl diphosphate + 2 Oxidized ferredoxin + H2O (R05884, EC 1.17.7.4). Catalysed by 4-hydroxy-3-methylbut-2-en-1-yl diphosphate reductase: L6471_12350.
8. Isopentenyl diphosphate <=> Dimethylallyl diphosphate. Reaction R01123. No gene is listed for this step.

C10-C20 isoprenoid biosynthesis, bacteria (module M00364, partly present):
1. Dimethylallyl diphosphate + Isopentenyl diphosphate => Geranyl diphosphate. Dimethylallyl diphosphate + Isopentenyl diphosphate <=> Diphosphate + Geranyl diphosphate (R01658, EC 2.5.1.1). Catalysed by geranylgeranyl diphosphate synthase, type II: L6471_12330.
2. Geranyl diphosphate + Isopentenyl diphosphate => trans,trans-Farnesyl diphosphate. Geranyl diphosphate + Isopentenyl diphosphate <=> Diphosphate + trans,trans-Farnesyl diphosphate (R02003, EC 2.5.1.10). Catalysed by geranylgeranyl diphosphate synthase, type II: L6471_12330.
3. trans,trans-Farnesyl diphosphate + Isopentenyl diphosphate => Geranylgeranyl diphosphate. trans,trans-Farnesyl diphosphate + Isopentenyl diphosphate <=> Diphosphate + Geranylgeranyl diphosphate (R02061, EC 2.5.1.29). Catalysed by geranylgeranyl diphosphate synthase, type II: L6471_12330.

Further reactions:
- 1-Hydroxy-2-methyl-2-butenyl 4-diphosphate => Dimethylallyl diphosphate. Dimethylallyl diphosphate + 2 Oxidized ferredoxin + H2O <=> 1-Hydroxy-2-methyl-2-butenyl 4-diphosphate + 2 Reduced ferredoxin + 2 H+ (R08210, EC 1.17.7.4). Catalysed by 4-hydroxy-3-methylbut-2-en-1-yl diphosphate reductase: L6471_12350.
- trans,trans-Farnesyl diphosphate => di-trans,poly-cis-Undecaprenyl diphosphate. trans,trans-Farnesyl diphosphate + 8 Isopentenyl diphosphate <=> di-trans,poly-cis-Undecaprenyl diphosphate + 8 Diphosphate (R06447, EC 2.5.1.31). Catalysed by undecaprenyl diphosphate synthase: L6471_04550.
- trans,trans-Farnesyl diphosphate => all-trans-Octaprenyl diphosphate. trans,trans-Farnesyl diphosphate + 5 Isopentenyl diphosphate <=> all-trans-Octaprenyl diphosphate + 5 Diphosphate (R09248, EC 2.5.1.90). Catalysed by octaprenyl-diphosphate synthase: L6471_14075.

Compounds on the reference map, across all species:
Pyruvate; Acetyl-CoA; D-Glyceraldehyde 3-phosphate; Isopentenyl diphosphate; Dimethylallyl diphosphate; Acetoacetyl-CoA; Geranyl diphosphate; Geranylgeranyl diphosphate; (S)-3-Hydroxy-3-methylglutaryl-CoA; (R)-Mevalonate; trans,trans-Farnesyl diphosphate; (R)-5-Phosphomevalonate; (2E,6E)-Farnesol; (R)-5-Diphosphomevalonate; all-trans-Hexaprenyl diphosphate; cis-1,4-Polyisoprene; 2-trans,6-trans-Farnesal; all-trans-Nonaprenyl diphosphate; all-trans-Octaprenyl diphosphate; all-trans-Heptaprenyl diphosphate; Protein C-terminal S-farnesyl-L-cysteine; di-trans,poly-cis-Undecaprenyl diphosphate; Protein C-terminal S-farnesyl-L-cysteine methyl ester; Phytyl diphosphate; ditrans,polycis-Polyprenyl diphosphate; Polyprenol; 2-C-Methyl-D-erythritol 4-phosphate; 4-(Cytidine 5'-diphospho)-2-C-methyl-D-erythritol; 2-Phospho-4-(cytidine 5'-diphospho)-2-C-methyl-D-erythritol; 1-Deoxy-D-xylulose 5-phosphate; 2-C-Methyl-D-erythritol 2,4-cyclodiphosphate; 1-Hydroxy-2-methyl-2-butenyl 4-diphosphate; Isoprene; 2-cis,6-trans-Farnesyl diphosphate; all-trans-Decaprenyl diphosphate; trans,octacis-Decaprenyl diphosphate; Farnesylcysteine; 2-cis,6-cis-Farnesyl diphosphate; tritrans,heptacis-Undecaprenyl diphosphate; trans,polycis-Polyprenyl diphosphate; S-Farnesyl protein; trans,trans-Farnesyl phosphate; Isopentenyl phosphate; (R)-Mevalonate 3-phosphate; (R)-Mevalonate 3,5-bisphosphate; trans-Anhydromevalonate 5-phosphate

Related pathways:
- Glycolysis / Gluconeogenesis; Ubiquinone and other terpenoid-quinone biosynthesis; Cysteine and methionine metabolism
